# Cell cycle organisation > organelle division > plastid division > peptidoglycan system > GlcNAc:UDP-N-acetylmuramic acid pentapeptide-PP-undecaprenol formation

Organism: Punica granatum
Source: MapMan bin assignment (PLAZA 5.0)

Cell cycle organisation > organelle division > plastid division > peptidoglycan system > GlcNAc:UDP-N-acetylmuramic acid pentapeptide-PP-undecaprenol formation > enzyme MraY (1):
PGR083G2192

Cell cycle organisation > organelle division > plastid division > peptidoglycan system > GlcNAc:UDP-N-acetylmuramic acid pentapeptide-PP-undecaprenol formation > enzyme MurG (1):
PGR044G0638

Identifier: 13.6.1.8.3
Parent bin: Cell cycle organisation > organelle division > plastid division > peptidoglycan system
Child terms with annotated genes: Cell cycle organisation > organelle division > plastid division > peptidoglycan system > GlcNAc:UDP-N-acetylmuramic acid pentapeptide-PP-undecaprenol formation > enzyme MraY (1); Cell cycle organisation > organelle division > plastid division > peptidoglycan system > GlcNAc:UDP-N-acetylmuramic acid pentapeptide-PP-undecaprenol formation > enzyme MurG (1)
